L-glutamine biosynthesis I in Minicystis rosea
Subsystem of Minicystis-rosea (paromita98/RECONSTRUCTION-OF-GENOME-SCALE-METABOLIC-MODEL), a genome-scale metabolic model of Minicystis rosea. It holds 3 reactions and 1 gene.

reaction | equation | compartment | EC | gene rule | PMID
rxn00187_c0: L-Glutamate:ammonia ligase (ADP-forming) | NH3 + ATP + L-Glutamate => H+ + ADP + Phosphate + L-Glutamine | cytosol | 6.3.1.2 | NZ_CP016211_1_11647632_11649035 | -
rxn31278_c0: glutamine synthetase, putative | NH3 + ATP + Undecaprenyl-diphospho-N-acetylmuramoyl-(N-acetylglucosamine)-L-alanyl-D-glutamyl-L-lysyl-D-alanyl-D-alanine => H+ + ADP + Phosphate + Undecaprenyl-diphospho-N-acetylmuramoyl-(N-acetylglucosamine)-L-alanyl-D-glutaminyl-L-lysyl-D-alanyl-D-alanine | cytosol | 6.3.1.2 | NZ_CP016211_1_11647632_11649035 | -
rxn31279_c0: glutamine synthetase, putative | NH3 + ATP + Undecaprenyl-diphospho-N-acetylmuramoyl--N-acetylglucosamine-L-ala-D-glu-meso-2-6-diaminopimeloyl-D-ala-D-ala => H+ + ADP + Phosphate + Undecaprenyl-diphospho-N-acetylmuramoyl-(N-acetylglucosamine)-L-alanyl-D-glutaminyl-meso-2,6-diaminopimeloyl-D-alanyl-D-alanine | cytosol | 6.3.1.2 | NZ_CP016211_1_11647632_11649035 | -